L-lysine degradation V in Laminaria digitata
Subsystem of phaeogem Laminaria digitata MALE, a genome-scale metabolic model of Laminaria digitata. It holds 5 reactions and 12 genes.

1. RXN-14932
   (R)-2-hydroxyglutarate + an oxidized electron carrier => 2-oxoglutarate + a reduced two electron carrier  (cytosol)
   Genes: (L_digitata_M_contig103687_1_1 and L_digitata_M_contig123307_1_1 and L_digitata_M_contig31013_1_2 and L_digitata_M_contig130220_2_1) or (L_digitata_M_contig31013_1_2 and L_digitata_M_contig123307_1_1 and L_digitata_M_contig143016_1_1 and L_digitata_M_contig108679_1_1 and L_digitata_M_contig103687_1_1 and L_digitata_M_contig130220_2_1 and L_digitata_M_contig123687_1_1) or (L_digitata_M_contig64178_1_1) or (L_digitata_M_contig108679_1_1 and L_digitata_M_contig123687_1_1) or (L_digitata_M_contig31013_1_2) or (L_digitata_M_contig27644_1_1)

2. L-2-Aminoadipate:2-oxoglutarate aminotransferase (2-AMINOADIPATE-AMINOTRANSFERASE-RXN)
   L-2-aminoadipate + 2-oxoglutarate <=> L-glutamate + 2-oxoadipate  (cytosol)
   Genes: L_digitata_M_contig64390_1_1

3. L-Pipecolate:NADP+ 2-oxidoreductase (RXN-8166)
   1-piperideine-2-carboxylate + NAD(P)H + 2 H+ => L-pipecolate + NAD(P)+  (cytosol)
   Genes: L_digitata_M_contig93264_3_1

4. L-Pipecolate:oxygen 1,6-oxidoreductase (L-PIPECOLATE-OXIDASE-RXN)
   dioxygen + L-pipecolate => H+ + 1-piperideine 6-carboxylate + hydrogen peroxide  (cytosol)
   Genes: L_digitata_M_contig77191_1_1

5. 6-Amino-2-oxohexanoate cyclation (RXN-8172)
   H+ + 1-piperideine-2-carboxylate + H2O <=> 6-amino-2-oxohexanoate  (cytosol)

Genes: L_digitata_M_contig64390_1_1, L_digitata_M_contig77191_1_1, L_digitata_M_contig103687_1_1, L_digitata_M_contig123307_1_1, L_digitata_M_contig31013_1_2, L_digitata_M_contig130220_2_1, L_digitata_M_contig143016_1_1, L_digitata_M_contig108679_1_1, L_digitata_M_contig123687_1_1, L_digitata_M_contig64178_1_1, L_digitata_M_contig27644_1_1, L_digitata_M_contig93264_3_1